# Protein homeostasis > ubiquitin-proteasome system > ubiquitin-fold protein conjugation > Cullin-based ubiquitylation complexes > CUL4-DDB1 E3 ubiquitin ligase complexes > substrate adaptor activities

Organism: Eucalyptus grandis
Source: MapMan bin assignment (PLAZA 5.0)

Protein homeostasis > ubiquitin-proteasome system > ubiquitin-fold protein conjugation > Cullin-based ubiquitylation complexes > CUL4-DDB1 E3 ubiquitin ligase complexes > substrate adaptor activities > substrate adaptor (OZS3) (1):
LOC104425216

Protein homeostasis > ubiquitin-proteasome system > ubiquitin-fold protein conjugation > Cullin-based ubiquitylation complexes > CUL4-DDB1 E3 ubiquitin ligase complexes > substrate adaptor activities > substrate adaptor (ABD1) (2):
- LOC104418984 (DDB1- and CUL4-associated factor 8)
- LOC104453444 (DDB1- and CUL4-associated factor 8)

Protein homeostasis > ubiquitin-proteasome system > ubiquitin-fold protein conjugation > Cullin-based ubiquitylation complexes > CUL4-DDB1 E3 ubiquitin ligase complexes > substrate adaptor activities > substrate adaptor (ASG2) (1):
LOC104449162

Protein homeostasis > ubiquitin-proteasome system > ubiquitin-fold protein conjugation > Cullin-based ubiquitylation complexes > CUL4-DDB1 E3 ubiquitin ligase complexes > substrate adaptor activities > COP1-SPA substrate adaptor subcomplex (4):
LOC104424712 LOC104441680 LOC104443382 LOC104450129

Identifier: 19.2.2.8.3.4
Parent bin: Protein homeostasis > ubiquitin-proteasome system > ubiquitin-fold protein conjugation > Cullin-based ubiquitylation complexes > CUL4-DDB1 E3 ubiquitin ligase complexes
Child terms with annotated genes: Protein homeostasis > ubiquitin-proteasome system > ubiquitin-fold protein conjugation > Cullin-based ubiquitylation complexes > CUL4-DDB1 E3 ubiquitin ligase complexes > substrate adaptor activities > substrate adaptor (OZS3) (1); Protein homeostasis > ubiquitin-proteasome system > ubiquitin-fold protein conjugation > Cullin-based ubiquitylation complexes > CUL4-DDB1 E3 ubiquitin ligase complexes > substrate adaptor activities > substrate adaptor (ABD1) (2); Protein homeostasis > ubiquitin-proteasome system > ubiquitin-fold protein conjugation > Cullin-based ubiquitylation complexes > CUL4-DDB1 E3 ubiquitin ligase complexes > substrate adaptor activities > substrate adaptor (ASG2) (1); Protein homeostasis > ubiquitin-proteasome system > ubiquitin-fold protein conjugation > Cullin-based ubiquitylation complexes > CUL4-DDB1 E3 ubiquitin ligase complexes > substrate adaptor activities > COP1-SPA substrate adaptor subcomplex (4)
